One subsystem of EMBL GEMs Frankia alni ACN14a ACN14A, a genome-scale metabolic model of Frankia alni ACN14a ACN14A: 7 reactions and 1 gene.
The model file names no subsystems; reactions are grouped by the subsystem or pathway that their identifiers have in BiGG, VMH, KEGG or MetaCyc, so a group may be only a fragment of its pathway.

1. FMN dependent monooxygenase  ethanesulfonate
   O2 + Ethanesulfonate + Flavin mononucleotide reduced => Acetaldehyde + FMN + H+ + H2O + Sulfite  (cytosol)
   Genes: WP_011605945.1

2. FmnRD dependent monooxygenase  methanesulfonate
   Methanesulfonate + O2 + Flavin mononucleotide reduced => Formaldehyde + FMN + H+ + H2O + Sulfite  (cytosol)
   Genes: WP_011605945.1

3. FMN dependent monooxygenase  butanesulfonate
   O2 + Butanesulfonate + Flavin mononucleotide reduced => Butanal + FMN + H+ + H2O + Sulfite  (cytosol)
   Genes: WP_011605945.1

4. FMN dependent monooxygenase  hexanesulfonate
   O2 + Flavin mononucleotide reduced + Hexanesulfonate => FMN + H+ + H2O + Sulfite + Hexanal  (cytosol)
   Genes: WP_011605945.1

5. FMN dependent monooxygenase  taurine
   O2 + Taurine + Flavin mononucleotide reduced => FMN + H+ + H2O + Sulfite + Aminoacetaldehyde  (cytosol)
   Genes: WP_011605945.1

6. FMN dependent monooxygenase  sulfoacetate
   O2 + Flavin mononucleotide reduced + Sulfoacetate => FMN + Glyoxylate + H+ + H2O + Sulfite  (cytosol)
   Genes: WP_011605945.1

7. FMN dependent monooxygenase  isethionate
   O2 + Flavin mononucleotide reduced + Isethionate => FMN + Glycolaldehyde + H+ + H2O + Sulfite  (cytosol)
   Genes: WP_011605945.1

Subsystem: Phosphate and sulfur